Organism: Vanilla planifolia
Source: MapMan bin assignment (PLAZA 5.0)

Genes assigned to this bin (1):
- HPP92_025882

MapMan bin: Chromatin organisation > nucleosome remodeling > SWR1 chromatin remodeling complex > SWR1/NuA4-complexes shared module > component ARP4
Identifier: 12.4.4.7.1
Parent bin: Chromatin organisation > nucleosome remodeling > SWR1 chromatin remodeling complex > SWR1/NuA4-complexes shared module
